D-alanine biosynthesis in Desulfolutivibrio sulfodismutans

Class: Amino-acid biosynthesis. Proteins placed by automatic annotation (unreviewed entries).

Sub-pathway: D-alanine from L-alanine
Step 1 of 1: alanine racemase (EC 5.1.1.1). Genes: alr (G3N56_05900, A0A7K3NJA0)
  L-alanine = D-alanine [RHEA:20249]
